Lysine biosynthesis in Halalkalicoccus jeotgali B3
Subsystem of KBase model GCF_000196895.1, a genome-scale metabolic model of Halalkalicoccus jeotgali B3. It holds 7 reactions and 3 genes.
The model file names no subsystems; reactions are grouped by the subsystem or pathway that their identifiers have in BiGG, VMH, KEGG or MetaCyc, so a group may be only a fragment of its pathway.

1. LL-2,6-Diaminoheptanedioate 2-epimerase (rxn01974_c0), EC 5.1.1.7
   LL-2,6-Diaminopimelate <=> meso-2,6-Diaminopimelate  (cytosol)
   Genes: dapF [HACJB3_RS13335]
   KEGG R02735

2. meso-2,6-diaminoheptanedioate carboxy-lyase (L-lysine-forming) (rxn00313_c0), EC 4.1.1.20
   H+ + meso-2,6-Diaminopimelate => CO2 + L-Lysine  (cytosol)
   Genes: lysA [HACJB3_RS13340]
   KEGG R00451

3. UDP-N-acetylmuramoyl-L-alanyl-D-glutamate:(L)-meso-2,6-diaminoheptanedioate gamma-ligase (ADP-forming) (rxn02011_c0), EC 6.3.2.13
   ATP + meso-2,6-Diaminopimelate + UDP-N-acetylmuramoyl-L-alanyl-D-glutamate => ADP + Phosphate + H+ + UDP-N-acetylmuramoyl-L-alanyl-D-gamma-glutamyl-meso-2-6-diaminopimelate  (cytosol)
   KEGG R02788

4. UDP-N-acetylmuramoyl-L-alanyl-D-glutamyl-meso-2,6-diaminoheptanedioate:D-alanyl-D-alanine ligase(ADP-forming) (rxn03164_c0), EC 6.3.2.10, 6.3.2.15
   ATP + Ala-Ala + UDP-N-acetylmuramoyl-L-alanyl-D-gamma-glutamyl-meso-2-6-diaminopimelate => ADP + Phosphate + H+ + UDP-N-acetylmuramoyl-L-alanyl-D-glutamyl-6-carboxy-L-lysyl-D-alanyl- D-alanine  (cytosol)
   KEGG R04617

5. rxn03012 (rxn03012_c0), EC 3.5.99.-
   L-2-Amino-6-oxopimelate => H2O + H+ + tetrahydrodipicolinate  (cytosol)
   KEGG R04336

6. Succinyl-CoA:2,3,4,5-tetrahydropyridine-2,6-dicarboxylate N-succinyltransferase (rxn03031_c0), EC 2.3.1.117
   CoA + N-Succinyl-L-2-amino-6-oxopimelate => H2O + Succinyl-CoA + tetrahydrodipicolinate  (cytosol)
   Genes: HACJB3_RS13345
   KEGG R04365

7. 2,3,4,5-Tetrahydrodipicolinate:NADP+ oxidoreductase (rxn02929_c0), EC 1.3.1.26
   NADPH + H+ + Dihydrodipicolinate => NADP + tetrahydrodipicolinate  (cytosol)
   KEGG R04199